Protoporphyrin-IX biosynthesis in Thermosediminibacter oceani DSM 16646

Class: Porphyrin-containing compound metabolism. Proteins placed by automatic annotation (unreviewed entries).

Sub-pathway: 5-aminolevulinate from L-glutamyl-tRNA(Glu)
Step 1 of 2: glutamyl-tRNA reductase (EC 1.2.1.70). Genes: hemA (Toce_0319, D9S0T6)
  (S)-4-amino-5-oxopentanoate + tRNA(Glu) + NADP(+) = L-glutamyl-tRNA(Glu) + NADPH + H(+) [RHEA:12344]
Step 2 of 2: glutamate-1-semialdehyde 2,1-aminomutase (EC 5.4.3.8); precorrin-2 dehydrogenase (EC 1.3.1.76). Genes: hemL (Toce_0323, D9S0U0)
  (S)-4-amino-5-oxopentanoate = 5-aminolevulinate [RHEA:14265]
  precorrin-2 + NAD(+) = sirohydrochlorin + NADH + 2 H(+) [RHEA:15613]

Sub-pathway: coproporphyrinogen-III from 5-aminolevulinate
Step 1 of 4: porphobilinogen synthase (EC 4.2.1.24). Genes: Toce_0322 (D9S0T9)
  2 5-aminolevulinate = porphobilinogen + 2 H2O + H(+) [RHEA:24064]
Step 2 of 4: hydroxymethylbilane synthase (EC 2.5.1.61). Genes: hemC (Toce_0320, D9S0T7)
  4 porphobilinogen + H2O = hydroxymethylbilane + 4 NH4(+) [RHEA:13185]
